# Protein modification > phosphorylation > CMGC protein kinase superfamily > protein kinase (CLK/LAMMER)

Organism: Zea mays
Source: MapMan bin assignment (MapMan store resource 537)

Genes assigned to this bin (6):
LOC100193018, LOC100193059, LOC100194024, LOC100280413, LOC100501620, LOC100501850

Identifier: 18.4.3.2
Parent bin: Protein modification > phosphorylation > CMGC protein kinase superfamily
